Organism: Pseudozyma flocculosa. Proteins placed by automatic annotation (unreviewed entries).

Other members. Genes: PSFLO_03401 (A0A5C3F085)

Pathway: N-glycan degradation (glycan metabolism) in Pseudozyma flocculosa.
